Glyoxylate cycle in Candidatus Pantoea varia

Class: Carbohydrate metabolism. Proteins placed by automatic annotation (unreviewed entries).

Sub-pathway: (S)-malate from isocitrate
Step 2 of 2: malate synthase (EC 2.3.3.9). Genes: SAMN05428971_2199 (A0A1I5C2Q0)
  glyoxylate + acetyl-CoA + H2O = (S)-malate + CoA + H(+) [RHEA:18181]
